A KEGG organism pathway
Organism: Chelatococcus daeguensis (Prokaryotes > Bacteria > Alphaproteobacteria > Chelatococcus)
Derived from the reference map by orthology, which does not show that the pathway is active here.

Reaction sequence 1
Step 1: Nitrate <=> Nitrite. Nitrite + Acceptor + H2O <=> Nitrate + Reduced acceptor (R00798, EC 1.7.99.-). Catalysed by assimilatory nitrate reductase catalytic subunit: BOQ54_07235; nitrate reductase (cytochrome): BOQ54_17875; nitrate reductase (cytochrome), electron transfer subunit: BOQ54_17870.
  Alternative to step 1: Nitrate => Nitrite. 2 Ferrocytochrome + Nitrate <=> 2 Ferricytochrome + Nitrite + H2O (R03071, EC 1.9.6.1). Catalysed by nitrate reductase (cytochrome): BOQ54_17875.
Step 2: Nitrite => Nitric oxide. Nitric oxide + H2O + Ferricytochrome c <=> Nitrite + Ferrocytochrome c + H+ (R00783, EC 1.7.2.1). Catalysed by nitrite reductase (NO-forming): BOQ54_18005. Alternatively: Nitric oxide + H2O + Oxidized azurin <=> Nitrite + Reduced azurin + H+ (R00785, EC 1.7.2.1). Catalysed by nitrite reductase (NO-forming): BOQ54_18005.
Step 3: Nitric oxide => Nitrous oxide. 2 Nitric oxide + 2 Ferrocytochrome c + 2 H+ <=> Nitrous oxide + 2 Ferricytochrome c + H2O (R00294, EC 1.7.2.5). Catalysed by nitric oxide reductase subunit C: BOQ54_17910; nitric oxide reductase subunit B: BOQ54_17905.
Step 4: Nitrous oxide => Nitrogen. Nitrogen + 2 Ferricytochrome c + H2O <=> Nitrous oxide + 2 Ferrocytochrome c + 2 H+ (R02804, EC 1.7.2.4). Catalysed by nitrous-oxide reductase: BOQ54_17355.

Reaction sequence 2
Step 1: Nitrate <=> Nitrite. Reaction R00798 (BOQ54_07235, BOQ54_17875, BOQ54_17870), as in step 1 of reaction sequence 1.
Step 2: Nitrite => Ammonia. Ammonia + 3 NAD+ + 2 H2O <=> Nitrite + 3 NADH + 3 H+ (R00787, EC 1.7.1.4). Catalysed by nitrite reductase [NAD(P)H] small subunit: BOQ54_07230; nitrite reductase [NAD(P)H] large subunit: BOQ54_07225. Alternatively: Ammonia + 3 NADP+ + 2 H2O <=> Nitrite + 3 NADPH + 3 H+ (R00789, EC 1.7.1.4). Catalysed by nitrite reductase [NAD(P)H] small subunit: BOQ54_07230; nitrite reductase [NAD(P)H] large subunit: BOQ54_07225.

Further reactions
  Ammonia => L-Glutamine. ATP + L-Glutamate + Ammonia <=> ADP + Orthophosphate + L-Glutamine (R00253, EC 6.3.1.2). Catalysed by glutamine synthetase: BOQ54_07685, BOQ54_08985.
  L-Glutamate <=> Ammonia. L-Glutamate + NAD+ + H2O <=> 2-Oxoglutarate + Ammonia + NADH + H+ (R00243, EC 1.4.1.2). Catalysed by glutamate dehydrogenase: BOQ54_02160.
  L-Glutamate <=> Ammonia. L-Glutamate + NADP+ + H2O <=> 2-Oxoglutarate + Ammonia + NADPH + H+ (R00248, EC 1.4.1.13). Catalysed by glutamate synthase (NADPH) large chain: BOQ54_14105; glutamate synthase (NADPH) small chain: gltD (BOQ54_14110).
  L-Glutamine => L-Glutamate. 2 L-Glutamate + NADP+ <=> L-Glutamine + 2-Oxoglutarate + NADPH + H+ (R00114, EC 1.4.1.13). Catalysed by glutamate synthase (NADPH) large chain: BOQ54_14105; glutamate synthase (NADPH) small chain: gltD.
  CO2 => HCO3-. HCO3- + H+ <=> CO2 + H2O (R10092, EC 4.2.1.1). Catalysed by carbonic anhydrase: BOQ54_18780, BOQ54_02875; carbonic anhydrase: BOQ54_05305.
  2-Nitropropane => Nitrite. Ethylnitronate + Oxygen + Reduced FMN <=> Acetaldehyde + Nitrite + FMN + H2O (R00025, EC 1.13.12.16). Catalysed by nitronate monooxygenase: BOQ54_00585.

Other genes on the map
  BOQ54_07220: MFS transporter [K02575]
  BOQ54_07205: bicarbonate-binding protein [K15576]
  BOQ54_07210: nitrate ABC transporter, permease protein [K15577]
  BOQ54_07215: nitrate ABC transporter ATP-binding protein [K15578; EC 7.3.2.4]

The pathway described above: Nitrogen metabolism - Chelatococcus daeguensis
KEGG pathway cdq00910
Class: Metabolism > Energy metabolism

Modules complete in this genome
  Denitrification, nitrate => nitrogen (M00529)
  Assimilatory nitrate reduction, nitrate => ammonia (M00531)
